# Ubiquitin mediated proteolysis - Kwoniella shivajii
KEGG pathway ksh04120
Organism: Kwoniella shivajii (Eukaryotes > Fungi > Basidiomycetes > Tremellomycetes)
Projected from a reference pathway through KEGG orthologs, so not all of it need apply to this organism.
Class: Genetic Information Processing > Folding, sorting and degradation

Protein ubiquitination plays an important role in eukaryotic cellular processes. It mainly functions as a signal for 26S proteasome dependent protein degradation. The addition of ubiquitin to proteins being degraded is performed by a reaction cascade consisting of three enzymes, named E1 (ubiquitin activating enzyme), E2 (ubiquitin conjugating enzyme), and E3 (ubiquitin ligase). Each E3 has specificity to its substrate, or proteins to be targeted by ubiquitination. Many E3s are discovered in eukaryotes and they are classified into four types: HECT type, U-box type, single RING-finger type, and multi-subunit RING-finger type. Multi-subunit RING-finger E3s are exemplified by cullin-Rbx E3s and APC/C. They consist of a RING-finger-containing subunit (RBX1 or RBX2) that functions to bind E2s, a scaffold-like cullin molecule, adaptor proteins, and a target recognizing subunit that binds substrates.

Genes:
* IL334_000465 (87952596): (RefSeq) polyubiquitin [K08770]
* IL334_003405 (87955536): (RefSeq) ubiquitin-60S ribosomal protein L40 [K02927]
* IL334_004778 (87956909): (RefSeq) ubiquitin-40S ribosomal protein S27a [K02977]
* IL334_003154 (87955285): (RefSeq) uncharacterized protein [K03178; EC 6.2.1.45]
* IL334_005118 (87957249): (RefSeq) uncharacterized protein [K10684; EC 6.2.1.45]
* IL334_006156 (87958286): (RefSeq) uncharacterized protein [K10685; EC 6.2.1.45]
* IL334_007844 (87959974): (RefSeq) uncharacterized protein [K10686; EC 6.2.1.64]
* IL334_007500 (87959630): (RefSeq) ubiquitin-conjugating enzyme E2 2 [K10573; EC 2.3.2.23]
* IL334_005965 (87958095): (RefSeq) ubiquitin-conjugating enzyme E2 4 [K06689; EC 2.3.2.23]
* [EC:2.3.2.23]
* IL334_002189 (87954320): (RefSeq) uncharacterized protein [K10575; EC 2.3.2.23]
* IL334_005433 (87957564): (RefSeq) uncharacterized protein [K04555; EC 2.3.2.23]
* IL334_001698 (87953829): (RefSeq) ubiquitin-conjugating enzyme E2 8 [K10576; EC 2.3.2.23]
* IL334_007202 (87959332): (RefSeq) uncharacterized protein [K10577]
* IL334_005404 (87957535): (RefSeq) uncharacterized protein [K10578; EC 2.3.2.23]
* IL334_006306 (87958436): (RefSeq) uncharacterized protein [K04554; EC 2.3.2.23]
* IL334_002831 (87954962): (RefSeq) uncharacterized protein [K04649; EC 2.3.2.23]
* IL334_001660 (87953791): (RefSeq) uncharacterized protein [K10579; EC 2.3.2.34]
* IL334_005309 (87957440): (RefSeq) ubiquitin-conjugating enzyme E2 N [K10580; EC 2.3.2.23]
* IL334_004903 (87957034): (RefSeq) uncharacterized protein [K10583; EC 2.3.2.23]
* IL334_005283 (87957414): (RefSeq) uncharacterized protein [K10688; EC 2.3.2.23, 2.3.2.25]
* IL334_001650 (87953781): (RefSeq) uncharacterized protein [K10589; EC 2.3.2.26]
